Quorum sensing - Altererythrobacter epoxidivorans
KEGG pathway aep02024
Organism: Altererythrobacter epoxidivorans (Prokaryotes > Bacteria > Alphaproteobacteria > Altererythrobacter)
Projected from a reference pathway through KEGG orthologs, so not all of it need apply to this organism.
Class: Cellular Processes > Cellular community - prokaryotes

Quorum sensing (QS) is a regulatory system that allows bacteria to share information about cell density and adjust gene expression accordingly. All QS bacteria produce and release chemical signal molecules called autoinducers (AIs) that increase in concentration as a function of cell density. The most commonly studied AIs belong to one of the following three categories: acylated homoserine lactones, also referred to as AI-1, used by Gram-negative bacteria; peptide signals, used by Gram-positive bacteria; and AI-2, used by both Gram-negative and Gram-positive bacteria. QS can be divided into at least 4 steps: production of AIs by the bacterial cell; release of AIs, either actively or passively, into the surrounding environment; recognition of AIs by specific receptors; and leading to changes in gene regulation once they exceed a threshold concentration. The processes controlled by QS include virulence, competence, conjugation, antibiotic production, motility, sporulation, and biofilm formation.

Interactions and regulation (reference wiring, genes placed by orthology)
AMC99_02671 [cciR] represses expression of AMC99_02671 [cciR].
AMC99_02731 [crp] induces expression of AMC99_02441 [zur].

Genes
AMC99_01187: RNA-binding protein Hfq / RNA-binding protein Hfq [K03666]
AMC99_01224: Anthranilate synthase, aminase component [K01657; EC 4.1.3.27]
AMC99_01227: Anthranilate synthase, amidotransferase component [K01658; EC 4.1.3.27]
AMC99_01601: 2-keto-3-deoxy-D-arabino-heptulosonate-7-phosphate synthase II [K01626; EC 2.5.1.54]
AMC99_02671: Two-component transcriptional regulator, LuxR family [K19731]
AMC99_01289: RpfF protein [K13816]
AMC99_02506: O-succinylbenzoic acid--CoA ligase [K01897; EC 6.2.1.3]
AMC99_02584: Long-chain-fatty-acid--CoA ligase [K01897; EC 6.2.1.3]
AMC99_02731: cAMP-binding protein-catabolite gene activator [K10914]
AMC99_02441: Zinc uptake regulation protein ZUR [K09823]
AMC99_02350: 3,4-dihydroxy-2-butanone 4-phosphate synthase / GTP cyclohydrolase II [K01497; EC 3.5.4.25]
AMC99_02143: Diaminohydroxyphosphoribosylaminopyrimidine deaminase [K11752; EC 3.5.4.26, 1.1.1.193]
AMC99_02746: Oligopeptide ABC transporter, periplasmic oligopeptide-binding protein OppA [K02035]
AMC99_00221: Inner membrane protein translocase component YidC, long form [K03217]
AMC99_02195: Preprotein translocase subunit SecE [K03073]
AMC99_01221: Preprotein translocase subunit SecG [K03075]
AMC99_01525: Preprotein translocase secY subunit [K03076]
AMC99_00652: Preprotein translocase subunit YajC [K03210]
AMC99_00958: Protein export cytoplasm protein SecA ATPase RNA helicase [K03070; EC 7.4.2.8]
AMC99_00711: Signal recognition particle receptor protein FtsY (alpha subunit) [K03110]
AMC99_00252: Protein export cytoplasm chaperone protein [K03071]
AMC99_01416: Signal recognition particle, subunit Ffh SRP54 [K03106; EC 3.6.5.4]
AMC99_01560: T1SS secreted agglutinin RTX
